# C5-Branched dibasic acid metabolism - Nocardioides sp. JS614
KEGG pathway nca00660
Organism: Nocardioides sp. JS614 (Prokaryotes > Bacteria > Actinomycetota > Nocardioides)
Projected from a reference pathway through KEGG orthologs, so not all of it need apply to this organism.
Class: Metabolism > Carbohydrate metabolism

Isoleucine biosynthesis, pyruvate => 2-oxobutanoate (module M00535, partly present)
1. Pyruvate => (R)-2-Methylmalate. Reaction R07399. No gene is listed for this step.
2. (R)-2-Methylmalate <=> 2-Methylmaleate. (R)-2-Methylmalate <=> 2-Methylmaleate + H2O (R03896, EC 4.2.1.35). Catalysed by 3-isopropylmalate/(R)-2-methylmalate dehydratase large subunit: Noca_3298; 3-isopropylmalate/(R)-2-methylmalate dehydratase small subunit: Noca_3297.
3. 2-Methylmaleate <=> D-erythro-3-Methylmalate. 2-Methylmaleate + H2O <=> D-erythro-3-Methylmalate (R03898, EC 4.2.1.35). Catalysed by 3-isopropylmalate/(R)-2-methylmalate dehydratase large subunit: Noca_3298; 3-isopropylmalate/(R)-2-methylmalate dehydratase small subunit: Noca_3297.
4. D-erythro-3-Methylmalate <=> 2-Oxobutanoate. 2-Oxobutanoate + CO2 + NADH + H+ <=> D-erythro-3-Methylmalate + NAD+ (R00994, EC 1.1.1.85). Catalysed by 3-isopropylmalate dehydrogenase: Noca_3368.

Further reactions
* Pyruvate => (S)-2-Acetolactate. (S)-2-Acetolactate + CO2 <=> 2 Pyruvate (R00226, EC 2.2.1.6). Catalysed by acetolactate synthase I/II/III large subunit: Noca_3392, Noca_0036, Noca_3306; acetolactate synthase I/III small subunit: Noca_3391.
* Propanoyl-CoA + Glyoxylate <=> L-erythro-3-Methylmalyl-CoA (R00934, EC 4.1.3.24). Catalysed by malyl-CoA/(S)-citramalyl-CoA lyase: Noca_4393.
* Itaconate <=> Itaconyl-CoA. ATP + Itaconate + CoA <=> ADP + Orthophosphate + Itaconyl-CoA (R02404, EC 6.2.1.5). Catalysed by succinyl-CoA synthetase alpha subunit: Noca_3589; succinyl-CoA synthetase beta subunit: Noca_3590.
* (3S)-Citramalyl-CoA <=> Pyruvate. (3S)-Citramalyl-CoA <=> Acetyl-CoA + Pyruvate (R00237, EC 4.1.3.25). Catalysed by malyl-CoA/(S)-citramalyl-CoA lyase: Noca_4393.
* (3S)-Citramalyl-CoA <=> Itaconyl-CoA. (3S)-Citramalyl-CoA <=> Itaconyl-CoA + H2O (R02491, EC 4.2.1.56). Catalysed by itaconyl-CoA hydratase: Noca_4064.
